Organism: Sphingobacterium athyrii. Proteins placed by automatic annotation (unreviewed entries).

Sub-pathway: 7,8-dihydroneopterin triphosphate from GTP
Step 1 of 1: GTP cyclohydrolase I (EC 3.5.4.16). Genes: folE (DCO56_19590, A0A363NQX6)
  GTP + H2O = 7,8-dihydroneopterin 3'-triphosphate + formate + H(+) [RHEA:17473]

Pathway: 7,8-dihydroneopterin triphosphate biosynthesis (cofactor biosynthesis) in Sphingobacterium athyrii.
